Chromatin organisation > post-translational histone modification > histone acetylation
Amborella trichopoda, MapMan bin assignment (PLAZA 5.0)

Identifier: 12.3.1
Parent bin: Chromatin organisation > post-translational histone modification
Child terms with annotated genes: Chromatin organisation > post-translational histone modification > histone acetylation > NuA4 histone acetyltransferase complex (19); Chromatin organisation > post-translational histone modification > histone acetylation > histone acetyltransferase (HAC/HPCAT) (7)

Chromatin organisation > post-translational histone modification > histone acetylation > NuA4 histone acetyltransferase complex (19):
ATR0064G055, ATR0064G093, ATR0115G019, ATR0564G159, ATR0564G334, ATR0618G010, ATR0626G209, ATR0630G002, ATR0630G005, ATR0697G210, ATR0736G213, ATR0737G114, ATR0751G140, ATR0751G177, ATR0787G094, ATR0796G038, ATR0796G143, ATR0820G278, ATR0824G271

Chromatin organisation > post-translational histone modification > histone acetylation > histone acetyltransferase (HAC/HPCAT) (7):
- ATR0341G001
- ATR0680G294
- ATR0598G238
- ATR1125G026
- ATR0598G184
- ATR0829G016
- ATR0629G023
